Organism: Cardamine hirsuta
Source: MapMan bin assignment (PLAZA 5.0)

Genes assigned to this bin (1):
- CARHR141060

MapMan bin: Redox homeostasis > ascorbate-based redox regulation > ascorbate metabolism > L-galactose biosynthesis pathway > phosphomannomutase (PMM)
Identifier: 10.5.6.1.2
Parent bin: Redox homeostasis > ascorbate-based redox regulation > ascorbate metabolism > L-galactose biosynthesis pathway
